Cell Envelope Biosynthesis in Dyella thiooxydans ATSB10
Subsystem of EMBL GEMs Dyella thiooxydans ATSB10, a genome-scale metabolic model of Dyella thiooxydans ATSB10. It holds 123 reactions and 45 genes.
The model file names no subsystems; reactions are grouped by the subsystem or pathway that their identifiers have in BiGG, VMH, KEGG or MetaCyc, so a group may be only a fragment of its pathway.

- Acetoacetyl-ACP + H+ + NADPH ⇌ (3R)-3-Hydroxyacyl-[acyl-carrier protein] + NADP+ in the cytosol. 3-oxoacyl-[acyl-carrier-protein] reductase (n-C4:0) (EC 1.1.1.100), encoded by WP_063670320.1 or WP_063670545.1 or WP_063670878.1 or WP_063673544.1.
- (3R)-3-Hydroxyacyl-[acyl-carrier protein] → But-2-enoyl-[acyl-carrier protein] + H2O in the cytosol. 3-hydroxyacyl-[acyl-carrier-protein] dehydratase (n-C4:0) (EC 4.2.1.58), encoded by WP_017461818.1 or WP_017463280.1.
- But-2-enoyl-[acyl-carrier protein] + H+ + NADH → Butyryl-ACP (n-C4:0ACP) + NAD+ in the cytosol. Enoyl-[acyl-carrier-protein] reductase (NADH) (n-C4:0) (EC 2.3.1.-), encoded by WP_063670217.1 or WP_063670881.1.
- Butyryl-ACP (n-C4:0ACP) + H+ + Malonyl-[acyl-carrier protein] → 3-Oxohexanoyl-[acyl-carrier protein] + Acyl carrier protein + CO2 in the cytosol. 3-oxoacyl-[acyl-carrier-protein] synthase (n-C6:0) (EC 2.3.1.86), encoded by WP_063670318.1 or WP_063670321.1 or WP_063671723.1 or WP_063672571.1 or WP_063673313.1 or WP_063674493.1 or WP_083966150.1.
- 3-Oxohexanoyl-[acyl-carrier protein] + H+ + NADPH ⇌ (R)-3-Hydroxyhexanoyl-[acyl-carrier protein] + NADP+ in the cytosol. 3-oxoacyl-[acyl-carrier-protein] reductase (n-C6:0) (EC 2.3.1.86), encoded by WP_063670320.1 or WP_063670545.1 or WP_063670878.1 or WP_063673544.1.
- (R)-3-Hydroxyhexanoyl-[acyl-carrier protein] → H2O + Trans-Hex-2-enoyl-[acyl-carrier protein] in the cytosol. 3-hydroxyacyl-[acyl-carrier-protein] dehydratase (n-C6:0) (EC 4.2.1.59), encoded by WP_017461818.1 or WP_017463280.1.
- H+ + NADH + Trans-Hex-2-enoyl-[acyl-carrier protein] → Hexanoyl-ACP (n-C6:0ACP) + NAD+ in the cytosol. Enoyl-[acyl-carrier-protein] reductase (NADH) (n-C6:0) (EC 2.3.1.-), encoded by WP_063670217.1 or WP_063670881.1.
- H+ + Hexanoyl-ACP (n-C6:0ACP) + Malonyl-[acyl-carrier protein] → 3-Oxooctanoyl-[acyl-carrier protein] + Acyl carrier protein + CO2 in the cytosol. 3-oxoacyl-[acyl-carrier-protein] synthase (n-C8:0) (EC 2.3.1.86), encoded by WP_063670318.1 or WP_063670321.1 or WP_063671723.1 or WP_063672571.1 or WP_063673313.1 or WP_063674493.1 or WP_083966150.1.
- 3-Oxooctanoyl-[acyl-carrier protein] + H+ + NADPH ⇌ (R)-3-Hydroxyoctanoyl-[acyl-carrier protein] + NADP+ in the cytosol. 3-oxoacyl-[acyl-carrier-protein] reductase (n-C8:0) (EC 2.3.1.86), encoded by WP_063670320.1 or WP_063670545.1 or WP_063670878.1 or WP_063673544.1.
- (R)-3-Hydroxyoctanoyl-[acyl-carrier protein] → H2O + Trans-Oct-2-enoyl-[acyl-carrier protein] in the cytosol. 3-hydroxyacyl-[acyl-carrier-protein] dehydratase (n-C8:0) (EC 4.2.1.59), encoded by WP_017461818.1 or WP_017463280.1.
- H+ + NADH + Trans-Oct-2-enoyl-[acyl-carrier protein] → NAD+ + Octanoyl-ACP (n-C8:0ACP) in the cytosol. Enoyl-[acyl-carrier-protein] reductase (NADH) (n-C8:0) (EC 2.3.1.-), encoded by WP_063670217.1 or WP_063670881.1.
- H+ + Malonyl-[acyl-carrier protein] + Octanoyl-ACP (n-C8:0ACP) → 3-Oxodecanoyl-[acyl-carrier protein] + Acyl carrier protein + CO2 in the cytosol. 3-oxoacyl-[acyl-carrier-protein] synthase (n-C10:0) (EC 2.3.1.86), encoded by WP_063670318.1 or WP_063670321.1 or WP_063671723.1 or WP_063672571.1 or WP_063673313.1 or WP_063674493.1 or WP_083966150.1.
- 3-Oxodecanoyl-[acyl-carrier protein] + H+ + NADPH ⇌ (R)-3-Hydroxydecanoyl-[acyl-carrier protein] + NADP+ in the cytosol. 3-oxoacyl-[acyl-carrier-protein] reductase (n-C10:0) (EC 2.3.1.86), encoded by WP_063670320.1 or WP_063670545.1 or WP_063670878.1 or WP_063673544.1.
- (R)-3-Hydroxydecanoyl-[acyl-carrier protein] → H2O + Trans-Dec-2-enoyl-[acyl-carrier protein] in the cytosol. 3-hydroxyacyl-[acyl-carrier-protein] dehydratase (n-C10:0) (EC 4.2.1.59), encoded by WP_017461818.1 or WP_017463280.1.
- H+ + NADH + Trans-Dec-2-enoyl-[acyl-carrier protein] → Decanoyl-ACP (n-C10:0ACP) + NAD+ in the cytosol. Enoyl-[acyl-carrier-protein] reductase (NADH) (n-C10:0) (EC 2.3.1.-), encoded by WP_063670217.1 or WP_063670881.1.
- Decanoyl-ACP (n-C10:0ACP) + H+ + Malonyl-[acyl-carrier protein] → 3-Oxododecanoyl-[acyl-carrier protein] + Acyl carrier protein + CO2 in the cytosol. 3-oxoacyl-[acyl-carrier-protein] synthase (n-C12:0) (EC 2.3.1.86), encoded by WP_063670318.1 or WP_063670321.1 or WP_063671723.1 or WP_063672571.1 or WP_063673313.1 or WP_063674493.1 or WP_083966150.1.
- 3-Oxododecanoyl-[acyl-carrier protein] + H+ + NADPH ⇌ (R)-3-Hydroxydodecanoyl-[acyl-carrier protein] + NADP+ in the cytosol. 3-oxoacyl-[acyl-carrier-protein] reductase (n-C12:0) (EC 2.3.1.86), encoded by WP_063670320.1 or WP_063670545.1 or WP_063670878.1 or WP_063673544.1.
- (R)-3-Hydroxydodecanoyl-[acyl-carrier protein] → H2O + Trans-Dodec-2-enoyl-[acyl-carrier protein] in the cytosol. 3-hydroxyacyl-[acyl-carrier-protein] dehydratase (n-C12:0) (EC 4.2.1.59), encoded by WP_017461818.1 or WP_017463280.1.
- H+ + NADH + Trans-Dodec-2-enoyl-[acyl-carrier protein] → Dodecanoyl-ACP (n-C12:0ACP) + NAD+ in the cytosol. Enoyl-[acyl-carrier-protein] reductase (NADH) (n-C12:0) (EC 2.3.1.-), encoded by WP_063670217.1 or WP_063670881.1.
- Dodecanoyl-ACP (n-C12:0ACP) + H+ + Malonyl-[acyl-carrier protein] → 3-Oxotetradecanoyl-[acyl-carrier protein] + Acyl carrier protein + CO2 in the cytosol. 3-oxoacyl-[acyl-carrier-protein] synthase (n-C14:0) (EC 2.3.1.86), encoded by WP_063670318.1 or WP_063670321.1 or WP_063671723.1 or WP_063672571.1 or WP_063673313.1 or WP_063674493.1 or WP_083966150.1.
- 3-Oxotetradecanoyl-[acyl-carrier protein] + H+ + NADPH ⇌ (R)-3-Hydroxytetradecanoyl-[acyl-carrier protein] + NADP+ in the cytosol. 3-oxoacyl-[acyl-carrier-protein] reductase (n-C14:0) (EC 2.3.1.86), encoded by WP_063670320.1 or WP_063670545.1 or WP_063670878.1 or WP_063673544.1.
- (R)-3-Hydroxytetradecanoyl-[acyl-carrier protein] → H2O + Trans-Tetradec-2-enoyl-[acyl-carrier protein] in the cytosol. 3-hydroxyacyl-[acyl-carrier-protein] dehydratase (n-C14:0) (EC 4.2.1.59), encoded by WP_017461818.1 or WP_017463280.1.
- H+ + NADH + Trans-Tetradec-2-enoyl-[acyl-carrier protein] → Myristoyl-ACP (n-C14:0ACP) + NAD+ in the cytosol. Enoyl-[acyl-carrier-protein] reductase (NADH) (n-C14:0) (EC 2.3.1.-), encoded by WP_063670217.1 or WP_063670881.1.
- H+ + Malonyl-[acyl-carrier protein] + Myristoyl-ACP (n-C14:0ACP) → 3-Oxohexadecanoyl-[acyl-carrier protein] + Acyl carrier protein + CO2 in the cytosol. 3-oxoacyl-[acyl-carrier-protein] synthase (n-C16:0) (EC 2.3.1.86), encoded by WP_063670318.1 or WP_063670321.1 or WP_063671723.1 or WP_063672571.1 or WP_063673313.1 or WP_063674493.1 or WP_083966150.1.
- 3-Oxohexadecanoyl-[acyl-carrier protein] + H+ + NADPH ⇌ R-3-hydroxypalmitoyl-[acyl-carrier protein] + NADP+ in the cytosol. 3-oxoacyl-[acyl-carrier-protein] reductase (n-C16:0) (EC 2.3.1.86), encoded by WP_063670320.1 or WP_063670545.1 or WP_063670878.1 or WP_063673544.1.
- R-3-hydroxypalmitoyl-[acyl-carrier protein] → H2O + Trans-Hexadec-2-enoyl-[acyl-carrier protein] in the cytosol. 3-hydroxyacyl-[acyl-carrier-protein] dehydratase (n-C16:0) (EC 4.2.1.59), encoded by WP_017461818.1 or WP_017463280.1.
- H+ + NADH + Trans-Hexadec-2-enoyl-[acyl-carrier protein] → NAD+ + Palmitoyl-ACP (n-C16:0ACP) in the cytosol. Enoyl-[acyl-carrier-protein] reductase (NADH) (n-C16:0) (EC 1.3.1.9), encoded by WP_063670217.1 or WP_063670881.1.
- H+ + Malonyl-[acyl-carrier protein] + Palmitoyl-ACP (n-C16:0ACP) → 3-Oxooctadecanoyl-[acyl-carrier protein] + Acyl carrier protein + CO2 in the cytosol. 3-oxoacyl-[acyl-carrier-protein] synthase (n-C18:0) (EC 2.3.1.41), encoded by WP_063670318.1 or WP_063670321.1 or WP_063671723.1 or WP_063672571.1 or WP_063673313.1 or WP_063674493.1 or WP_083966150.1.
- 3-Oxooctadecanoyl-[acyl-carrier protein] + H+ + NADPH ⇌ (R)-3-Hydroxyoctadecanoyl-[acyl-carrier protein] + NADP+ in the cytosol. 3-oxoacyl-[acyl-carrier-protein] reductase (n-C18:0) (EC 1.1.1.100), encoded by WP_063670320.1 or WP_063670545.1 or WP_063670878.1 or WP_063673544.1.
- (R)-3-Hydroxyoctadecanoyl-[acyl-carrier protein] → H2O + Trans-octadec-2-enoyl-[acyl-carrier protein] in the cytosol. 3-hydroxyacyl-[acyl-carrier-protein] dehydratase (n-C18:0) (EC 4.2.1.61), encoded by WP_017461818.1 or WP_017463280.1.
- H+ + NADH + Trans-octadec-2-enoyl-[acyl-carrier protein] → NAD+ + Octadecanoyl-ACP (n-C18:0ACP) in the cytosol. Enoyl-[acyl-carrier-protein] reductase (NADH) (n-C18:0) (EC 1.3.1.9), encoded by WP_063670217.1 or WP_063670881.1.
- H+ + NADPH + Trans-octadec-2-enoyl-[acyl-carrier protein] → NADP+ + Octadecanoyl-ACP (n-C18:0ACP) in the cytosol. Enoyl-[acyl-carrier-protein] reductase (NADPH) (n-C18:0) (EC 1.3.1.10), encoded by WP_063670881.1.
- Acyl carrier protein + ATP + Tetradecanoate (n-C14:0) → AMP + Myristoyl-ACP (n-C14:0ACP) + Diphosphate in the cytosol. Acyl-[acyl-carrier-protein] synthetase (n-C14:0) (EC 6.2.1.20), encoded by WP_063673258.1.
- H2O + Myristoyl-ACP (n-C14:0ACP) → Acyl carrier protein + H+ + Tetradecanoate (n-C14:0) in the cytosol. Fatty-acyl-ACP hydrolase (EC 3.1.2.14), encoded by WP_063673690.1.
- Acyl carrier protein + ATP + Tetradecenoate (n-C14:1) → AMP + Diphosphate + Cis-tetradec-7-enoyl-[acyl-carrier protein] (n-C14:1) in the cytosol. Acyl-[acyl-carrier-protein] synthetase  (n-C14:1) (EC 6.2.1.20), encoded by WP_063673258.1.
- H+ + Malonyl-[acyl-carrier protein] + Cis-tetradec-7-enoyl-[acyl-carrier protein] (n-C14:1) → 3-oxo-cis-palm-9-eoyl-[acyl-carrier protein] + Acyl carrier protein + CO2 in the cytosol. 3-oxoacyl-[acyl-carrier-protein] synthase (n-C16:1) (EC 2.3.1.41), encoded by WP_063670318.1 or WP_063671723.1 or WP_063672571.1 or WP_063673313.1 or WP_063674493.1 or WP_083966150.1.
- 3-oxo-cis-palm-9-eoyl-[acyl-carrier protein] + H+ + NADPH → (R)-3-hydroxy-cis-palm-9-eoyl-[acyl-carrier protein] + NADP+ in the cytosol. 3-oxoacyl-[acyl-carrier-protein] reductase (n-C16:1) (EC 1.1.1.100), encoded by WP_063670320.1 or WP_063670545.1 or WP_063670878.1 or WP_063673544.1.
- (R)-3-hydroxy-cis-palm-9-eoyl-[acyl-carrier protein] → H2O + Trans-3-cis-9-palmitoleoyl-[acyl-carrier protein] in the cytosol. 3-hydroxyacyl-[acyl-carrier-protein] dehydratase (n-C16:1) (EC 4.2.1.61), encoded by WP_017461818.1 or WP_017463280.1.
- H+ + NADH + Trans-3-cis-9-palmitoleoyl-[acyl-carrier protein] → Cis-hexadec-9-enoyl-[acyl-carrier protein] (n-C16:1) + NAD+ in the cytosol. Enoyl-[acyl-carrier-protein] reductase (NADH) (n-C16:1) (EC 1.3.1.9), encoded by WP_063670217.1 or WP_063670881.1.
- H+ + Cis-hexadec-9-enoyl-[acyl-carrier protein] (n-C16:1) + Malonyl-[acyl-carrier protein] → 3-oxo-cis-vacc-11-enoyl-[acyl-carrier protein] + Acyl carrier protein + CO2 in the cytosol. 3-oxoacyl-[acyl-carrier-protein] synthase (n-C18:1) (EC 2.3.1.179), encoded by WP_063670318.1 or WP_063670321.1 or WP_063672571.1 or WP_063673313.1 or WP_063674493.1 or WP_083966150.1.
- 3-oxo-cis-vacc-11-enoyl-[acyl-carrier protein] + H+ + NADPH → (R)-3-hydroxy-cis-vacc-11-enoyl-[acyl-carrier protein] + NADP+ in the cytosol. 3-oxoacyl-[acyl-carrier-protein] reductase (n-C18:1) (EC 1.1.1.100), encoded by WP_063670320.1 or WP_063670545.1 or WP_063670878.1 or WP_063673544.1.
- (R)-3-hydroxy-cis-vacc-11-enoyl-[acyl-carrier protein] → H2O + Trans-3-cis-11-vacceoyl-[acyl-carrier protein] in the cytosol. 3-hydroxyacyl-[acyl-carrier-protein] dehydratase (n-C18:1) (EC 4.2.1.61), encoded by WP_017461818.1 or WP_017463280.1.
- H+ + NADH + Trans-3-cis-11-vacceoyl-[acyl-carrier protein] → NAD+ + Cis-octadec-11-enoyl-[acyl-carrier protein] (n-C18:1) in the cytosol. Enoyl-[acyl-carrier-protein] reductase (NADH) (n-C18:1) (EC 1.3.1.9), encoded by WP_063670217.1 or WP_063670881.1.
- H+ + NADPH + Trans-3-cis-11-vacceoyl-[acyl-carrier protein] → NADP+ + Cis-octadec-11-enoyl-[acyl-carrier protein] (n-C18:1) in the cytosol. Enoyl-[acyl-carrier-protein] reductase (NADPH) (n-C18:1) (EC 1.3.1.10), encoded by WP_063670881.1.
- Acyl carrier protein + ATP + Hexadecanoate (n-C16:0) → AMP + Palmitoyl-ACP (n-C16:0ACP) + Diphosphate in the cytosol. Acyl-[acyl-carrier-protein] synthetase  (n-C16:0) (EC 6.2.1.20), encoded by WP_063673258.1.
- H2O + Palmitoyl-ACP (n-C16:0ACP) → Acyl carrier protein + H+ + Hexadecanoate (n-C16:0) in the cytosol. Fatty-acyl-ACP hydrolase (EC 3.1.2.14), encoded by WP_063673690.1.
- Acyl carrier protein + ATP + Hexadecenoate (n-C16:1) → AMP + Cis-hexadec-9-enoyl-[acyl-carrier protein] (n-C16:1) + Diphosphate in the cytosol. Acyl-[acyl-carrier-protein] synthetase  (n-C16:1), encoded by WP_063673258.1.
- H2O + Cis-hexadec-9-enoyl-[acyl-carrier protein] (n-C16:1) → Acyl carrier protein + H+ + Hexadecenoate (n-C16:1) in the cytosol. Fatty-acyl-ACP hydrolase (EC 3.1.2.14), encoded by WP_063673690.1.
- Acyl carrier protein + ATP + Octadecenoate (n-C18:1) → AMP + Cis-octadec-11-enoyl-[acyl-carrier protein] (n-C18:1) + Diphosphate in the cytosol. Acyl-[acyl-carrier-protein] synthetase  (n-C18:1), encoded by WP_063673258.1.
- Acyl carrier protein + ATP + Octadecanoate (n-C18:0) → AMP + Octadecanoyl-ACP (n-C18:0ACP) + Diphosphate in the cytosol. Acyl-[acyl-carrier-protein] synthetase  (n-C18:0) (EC 6.2.1.20), encoded by WP_063673258.1.
- Acyl carrier protein + ATP + Dodecanoate (n-C12:0) → AMP + Dodecanoyl-ACP (n-C12:0ACP) + Diphosphate in the cytosol. Acyl-[acyl-carrier-protein] synthetase  (n-C12:0) (EC 6.2.1.), encoded by WP_063673258.1.
- Dodecanoyl-ACP (n-C12:0ACP) + H2O → Acyl carrier protein + Dodecanoate (n-C12:0) + H+ in the cytosol. Fatty-acyl-ACP hydrolase (EC 3.1.2.21), encoded by WP_063673690.1.
- Acyl carrier protein + ATP + Decanoate (n-C10:0) → AMP + Decanoyl-ACP (n-C10:0ACP) + Diphosphate in the cytosol. Acyl-[acyl-carrier-protein] synthetase  (n-C10:0) (EC 6.2.1.20), encoded by WP_063673258.1.
- Decanoyl-ACP (n-C10:0ACP) + H2O → Acyl carrier protein + Decanoate (n-C10:0) + H+ in the cytosol. Fatty-acyl-ACP hydrolase (EC 3.1.2.21), encoded by WP_063673690.1.
- Acyl carrier protein + ATP + Octanoate (n-C8:0) → AMP + Octanoyl-ACP (n-C8:0ACP) + Diphosphate in the cytosol. Acyl-[acyl-carrier-protein] synthetase  (n-C8:0) (EC 6.2.1.), encoded by WP_063673258.1.
- H2O + Octanoyl-ACP (n-C8:0ACP) → Acyl carrier protein + H+ + Octanoate (n-C8:0) in the cytosol. Fatty-acyl-ACP hydrolase (EC 3.1.2.21), encoded by WP_063673690.1.
- H+ + NADPH + Trans-3-cis-9-palmitoleoyl-[acyl-carrier protein] → Cis-hexadec-9-enoyl-[acyl-carrier protein] (n-C16:1) + NADP+ in the cytosol. Enoyl-[acyl-carrier-protein] reductase (NADPH) (n-C16:1) (EC 1.3.1.10), encoded by WP_063670881.1.
- H2O + Cis-tetradec-7-enoyl-[acyl-carrier protein] (n-C14:1) → Acyl carrier protein + H+ + Tetradecenoate (n-C14:1) in the cytosol. Fatty-acyl-ACP hydrolase (EC 3.1.2.14), encoded by WP_063673690.1.
- H+ + NADPH + Trans-Hexadec-2-enoyl-[acyl-carrier protein] → NADP+ + Palmitoyl-ACP (n-C16:0ACP) in the cytosol. Enoyl-[acyl-carrier-protein] reductase (NADPH) (n-C16:0) (EC 1.3.1.10), encoded by WP_063670881.1.
- H+ + NADPH + Trans-Tetradec-2-enoyl-[acyl-carrier protein] → Myristoyl-ACP (n-C14:0ACP) + NADP+ in the cytosol. Enoyl-[acyl-carrier-protein] reductase (NADPH) (n-C14:0) (EC 2.3.1.86), encoded by WP_063670881.1.
- H+ + NADPH + Trans-Dodec-2-enoyl-[acyl-carrier protein] → Dodecanoyl-ACP (n-C12:0ACP) + NADP+ in the cytosol. Enoyl-[acyl-carrier-protein] reductase (NADPH) (n-C12:0) (EC 2.3.1.86), encoded by WP_063670881.1.
- H+ + NADPH + Trans-Dec-2-enoyl-[acyl-carrier protein] → Decanoyl-ACP (n-C10:0ACP) + NADP+ in the cytosol. Enoyl-[acyl-carrier-protein] reductase (NADPH) (n-C10:0) (EC 2.3.1.86), encoded by WP_063670881.1.
- Trans-Dec-2-enoyl-[acyl-carrier protein] ⇌ Cis-dec-3-enoyl-[acyl-carrier protein] (n-C10:1) in the cytosol. Trans-2-decenoyl-ACP isomerase, encoded by WP_017461818.1 or WP_017463280.1.
- Cis-dec-3-enoyl-[acyl-carrier protein] (n-C10:1) + H+ + Malonyl-[acyl-carrier protein] → 3-oxo-cis-dodec-5-enoyl-[acyl-carrier protein] + Acyl carrier protein + CO2 in the cytosol. 3-oxoacyl-[acyl-carrier-protein] synthase (n-C12:1) (EC 2.3.1.41), encoded by WP_063670318.1 or WP_063671723.1 or WP_063672571.1 or WP_063673313.1 or WP_063674493.1 or WP_083966150.1.
- 3-oxo-cis-dodec-5-enoyl-[acyl-carrier protein] + H+ + NADPH → (R)-3-hydroxy-cis-dodec-5-enoyl-[acyl-carrier protein] + NADP+ in the cytosol. 3-oxoacyl-[acyl-carrier-protein] reductase (n-C12:1) (EC 1.1.1.100), encoded by WP_063670320.1 or WP_063670545.1 or WP_063670878.1 or WP_063673544.1.
- (R)-3-hydroxy-cis-dodec-5-enoyl-[acyl-carrier protein] → H2O + Trans-3-cis-5-dodecenoyl-[acyl-carrier protein] in the cytosol. 3-hydroxyacyl-[acyl-carrier-protein] dehydratase (n-C12:1) (EC 4.2.1.61), encoded by WP_017461818.1 or WP_017463280.1.
- H+ + NADH + Trans-3-cis-5-dodecenoyl-[acyl-carrier protein] → Cis-dodec-5-enoyl-[acyl-carrier protein] (n-C12:1) + NAD+ in the cytosol. Enoyl-[acyl-carrier-protein] reductase (NADH) (n-C12:1) (EC 1.3.1.9), encoded by WP_063670217.1 or WP_063670881.1.
- Cis-dodec-5-enoyl-[acyl-carrier protein] (n-C12:1) + H+ + Malonyl-[acyl-carrier protein] → 3-oxo-cis-myristol-7-eoyl-[acyl-carrier protein] + Acyl carrier protein + CO2 in the cytosol. 3-oxoacyl-[acyl-carrier-protein] synthase (n-C14:1) (EC 2.3.1.41), encoded by WP_063670318.1 or WP_063671723.1 or WP_063672571.1 or WP_063673313.1 or WP_063674493.1 or WP_083966150.1.
- 3-oxo-cis-myristol-7-eoyl-[acyl-carrier protein] + H+ + NADPH → (R)-3-hydroxy-cis-myristol-7-eoyl-[acyl-carrier protein] + NADP+ in the cytosol. 3-oxoacyl-[acyl-carrier-protein] reductase (n-C14:1) (EC 1.1.1.100), encoded by WP_063670320.1 or WP_063670545.1 or WP_063670878.1 or WP_063673544.1.
- (R)-3-hydroxy-cis-myristol-7-eoyl-[acyl-carrier protein] → H2O + Trans-3-cis-7-myristoleoyl-[acyl-carrier protein] in the cytosol. 3-hydroxyacyl-[acyl-carrier-protein] dehydratase (n-C14:1) (EC 4.2.1.61), encoded by WP_017461818.1 or WP_017463280.1.
- H+ + NADH + Trans-3-cis-7-myristoleoyl-[acyl-carrier protein] → NAD+ + Cis-tetradec-7-enoyl-[acyl-carrier protein] (n-C14:1) in the cytosol. Enoyl-[acyl-carrier-protein] reductase (NADH) (n-C14:1) (EC 1.3.1.9), encoded by WP_063670217.1 or WP_063670881.1.
- H+ + NADPH + Trans-3-cis-7-myristoleoyl-[acyl-carrier protein] → NADP+ + Cis-tetradec-7-enoyl-[acyl-carrier protein] (n-C14:1) in the cytosol. Enoyl-[acyl-carrier-protein] reductase (NADPH) (n-C14:1) (EC 1.3.1.10), encoded by WP_063670881.1.
- H+ + NADPH + Trans-3-cis-5-dodecenoyl-[acyl-carrier protein] → Cis-dodec-5-enoyl-[acyl-carrier protein] (n-C12:1) + NADP+ in the cytosol. Enoyl-[acyl-carrier-protein] reductase (NADPH) (n-C12:1) (EC 1.3.1.10), encoded by WP_063670881.1.
- H+ + NADPH + Trans-Oct-2-enoyl-[acyl-carrier protein] → NADP+ + Octanoyl-ACP (n-C8:0ACP) in the cytosol. Enoyl-[acyl-carrier-protein] reductase (NADPH) (n-C8:0) (EC 2.3.1.86), encoded by WP_063670881.1.
- H+ + NADPH + Trans-Hex-2-enoyl-[acyl-carrier protein] → Hexanoyl-ACP (n-C6:0ACP) + NADP+ in the cytosol. Enoyl-[acyl-carrier-protein] reductase (NADPH) (n-C6:0) (EC 2.3.1.86), encoded by WP_063670881.1.
- But-2-enoyl-[acyl-carrier protein] + H+ + NADPH → Butyryl-ACP (n-C4:0ACP) + NADP+ in the cytosol. Enoyl-[acyl-carrier-protein] reductase (NADPH) (n-C4:0) (EC 2.3.1.86), encoded by WP_063670881.1.
- 2 D-Alanine + ATP ⇌ ADP + D-Alanyl-D-alanine + H+ + Phosphate in the cytosol. D-alanine-D-alanine ligase (reversible) (EC 6.3.2.4), encoded by WP_063672860.1.
- D-Alanyl-D-alanine + ATP + UDP-N-acetylmuramoyl-L-alanyl-D-gamma-glutamyl-meso-2,6-diaminopimelate → ADP + H+ + Phosphate + UDP-N-acetylmuramoyl-L-alanyl-D-glutamyl-meso-2,6-diaminopimeloyl-D-alanyl-D-alanine in the cytosol. UDP-N-acetylmuramoyl-L-alanyl-D-glutamyl-meso-2,6-diaminopimeloyl-D-alanyl-D-alanine synthetase (EC 6.3.2.10), encoded by WP_063672871.1.
- Undecaprenyl phosphate + UDP-N-acetylmuramoyl-L-alanyl-D-glutamyl-meso-2,6-diaminopimeloyl-D-alanyl-D-alanine → Undecaprenyl-diphospho-N-acetylmuramoyl-L-alanyl-D-glutamyl-meso-2,6-diaminopimeloyl-D-alanyl-D-alanine + UMP in the cytosol. Phospho-N-acetylmuramoyl-pentapeptide-transferase (meso-2,6-diaminopimelate) (EC 2.7.8.13), encoded by WP_063672868.1.
- UDP-N-acetyl-D-glucosamine + Undecaprenyl-diphospho-N-acetylmuramoyl-L-alanyl-D-glutamyl-meso-2,6-diaminopimeloyl-D-alanyl-D-alanine → H+ + Undecaprenyl-diphospho-N-acetylmuramoyl-(N-acetylglucosamine)-L-ala-D-glu-meso-2,6-diaminopimeloyl-D-ala-D-ala + UDP in the cytosol. UDP-N-acetylglucosamine-N-acetylmuramyl-(pentapeptide)pyrophosphoryl-undecaprenol N-acetylglucosamine transferase (EC 2.4.1.227), encoded by WP_017460216.1.
- Ethanolamine → Acetaldehyde + Ammonium in the cytosol. Ethanolamine ammonia-lyase (EC 4.3.1.7), no gene assigned.
- ATP [cytosol] + CoA [cytosol] + Decanoate (n-C10:0) [periplasm] + H+ [periplasm] → AMP [cytosol] + Decanoyl-CoA (n-C10:0CoA) [cytosol] + H+ [cytosol] + Diphosphate [cytosol]. Fatty-acid-CoA ligase (decanoate transport via vectoral Co-A coupling), encoded by WP_063670386.1 or WP_063673210.1 or WP_063673685.1.
- Decanoyl-CoA (n-C10:0CoA) + H2O → CoA + Decanoate (n-C10:0) + H+ in the cytosol. Fatty-acid-CoA thioesterase (decanoate) (EC 3.1.2.2), encoded by WP_063672193.1.
- ATP [cytosol] + CoA [cytosol] + Dodecanoate (n-C12:0) [periplasm] + H+ [periplasm] → AMP [cytosol] + Dodecanoyl-CoA (n-C12:0CoA) [cytosol] + H+ [cytosol] + Diphosphate [cytosol]. Fatty-acid-CoA ligase (dodecanoate transport via vectoral Co-A coupling), encoded by WP_063670386.1 or WP_063673210.1 or WP_063673685.1.
- Dodecanoyl-CoA (n-C12:0CoA) + H2O → CoA + Dodecanoate (n-C12:0) + H+ in the cytosol. Fatty-acid-CoA thioesterase (dodecanoate) (EC 3.1.2.2), encoded by WP_063672193.1.
- ATP [cytosol] + CoA [cytosol] + H+ [periplasm] + Tetradecanoate (n-C14:0) [periplasm] → AMP [cytosol] + H+ [cytosol] + Diphosphate [cytosol] + Tetradecanoyl-CoA (n-C14:0CoA) [cytosol]. Fatty-acid-CoA ligase (tetradecanoate transport via vectoral Co-A coupling), encoded by WP_063670386.1 or WP_063673210.1 or WP_063673685.1.
- H2O + Tetradecanoyl-CoA (n-C14:0CoA) → CoA + H+ + Tetradecanoate (n-C14:0) in the cytosol. Fatty-acid-CoA thioesterase (tetradecanoate) (EC 3.1.2.2), encoded by WP_063672193.1 or WP_063672340.1.
- ATP [cytosol] + CoA [cytosol] + H+ [periplasm] + Tetradecenoate (n-C14:1) [periplasm] → AMP [cytosol] + H+ [cytosol] + Diphosphate [cytosol] + Tetradecenoyl-CoA (n-C14:1CoA) [cytosol]. Fatty-acid-CoA ligase (tetradecenoate transport via vectoral Co-A coupling), encoded by WP_063670386.1 or WP_063673210.1 or WP_063673685.1.
- H2O + Tetradecenoyl-CoA (n-C14:1CoA) → CoA + H+ + Tetradecenoate (n-C14:1) in the cytosol. Fatty-acid-CoA thioesterase (tetradecenoate), encoded by WP_063672193.1.
- ATP [cytosol] + CoA [cytosol] + H+ [periplasm] + Hexadecanoate (n-C16:0) [periplasm] → AMP [cytosol] + H+ [cytosol] + Palmitoyl-CoA (n-C16:0CoA) [cytosol] + Diphosphate [cytosol]. Fatty-acid-CoA ligase (hexadecanoate transport via vectoral Co-A coupling), encoded by WP_063670386.1 or WP_063673210.1 or WP_063673685.1.
- H2O + Palmitoyl-CoA (n-C16:0CoA) → CoA + H+ + Hexadecanoate (n-C16:0) in the cytosol. Fatty-acid-CoA thioesterase (hexadecanoate) (EC 3.1.2.22), encoded by WP_063672193.1 or WP_063672340.1.
- ATP [cytosol] + CoA [cytosol] + H+ [periplasm] + Hexadecenoate (n-C16:1) [periplasm] → AMP [cytosol] + H+ [cytosol] + Hexadecenoyl-CoA (n-C16:1CoA) [cytosol] + Diphosphate [cytosol]. Fatty-acid-CoA ligase (hexadecenoate transport via vectoral Co-A coupling), encoded by WP_063670386.1 or WP_063673210.1 or WP_063673685.1.
- H2O + Hexadecenoyl-CoA (n-C16:1CoA) → CoA + H+ + Hexadecenoate (n-C16:1) in the cytosol. Fatty-acid-CoA thioesterase (hexadecenoate), encoded by WP_063672193.1 or WP_063672340.1.
- ATP [cytosol] + CoA [cytosol] + H+ [periplasm] + Octadecanoate (n-C18:0) [periplasm] → AMP [cytosol] + H+ [cytosol] + Diphosphate [cytosol] + Stearoyl-CoA (n-C18:0CoA) [cytosol]. Fatty-acid-CoA ligase (octadecanoate transport via vectoral Co-A coupling), encoded by WP_063670386.1 or WP_063673210.1 or WP_063673685.1.
- H2O + Stearoyl-CoA (n-C18:0CoA) → CoA + H+ + Octadecanoate (n-C18:0) in the cytosol. Fatty-acid-CoA thioesterase (octadecanoate) (EC 3.1.2.2), encoded by WP_063672193.1.
- ATP [cytosol] + CoA [cytosol] + H+ [periplasm] + Octadecenoate (n-C18:1) [periplasm] → AMP [cytosol] + H+ [cytosol] + Octadecenoyl-CoA (n-C18:1CoA) [cytosol] + Diphosphate [cytosol]. Fatty-acid-CoA ligase (octadecenoate transport via vectoral Co-A coupling), encoded by WP_063670386.1 or WP_063673210.1 or WP_063673685.1.
- H2O + Octadecenoyl-CoA (n-C18:1CoA) → CoA + H+ + Octadecenoate (n-C18:1) in the cytosol. Fatty-acid-CoA thioesterase (octadecenoate), encoded by WP_063672193.1.
- ATP [cytosol] + CoA [cytosol] + H+ [periplasm] + Hexanoate (n-C6:0) [periplasm] → AMP [cytosol] + H+ [cytosol] + Hexanoyl-CoA (n-C6:0CoA) [cytosol] + Diphosphate [cytosol]. Fatty-acid-CoA ligase (hexanoate transport via vectoral Co-A coupling), encoded by WP_063670386.1 or WP_063673210.1 or WP_063673685.1.
- H2O + Hexanoyl-CoA (n-C6:0CoA) → CoA + H+ + Hexanoate (n-C6:0) in the cytosol. Fatty-acid-CoA thioesterase (hexanoate), encoded by WP_063672193.1.
- ATP [cytosol] + CoA [cytosol] + H+ [periplasm] + Octanoate (n-C8:0) [periplasm] → AMP [cytosol] + H+ [cytosol] + Octanoyl-CoA (n-C8:0CoA) [cytosol] + Diphosphate [cytosol]. Fatty-acid-CoA ligase (octanoate transport via vectoral Co-A coupling), encoded by WP_063670386.1 or WP_063673210.1 or WP_063673685.1.
- H2O + Octanoyl-CoA (n-C8:0CoA) → CoA + H+ + Octanoate (n-C8:0) in the cytosol. Fatty-acid-CoA thioesterase (octanoate), encoded by WP_063672193.1.
- Acetyl-CoA + D-Glucosamine 1-phosphate → N-Acetyl-D-glucosamine 1-phosphate + CoA + H+ in the cytosol. Glucosamine-1-phosphate N-acetyltransferase (EC 2.3.1.157), encoded by WP_063673241.1.
- N-Acetyl-D-glucosamine 1-phosphate + H+ + UTP → Diphosphate + UDP-N-acetyl-D-glucosamine in the cytosol. UDP-N-acetylglucosamine diphosphorylase (EC 2.7.7.23), encoded by WP_063673241.1.
- Phosphoenolpyruvate + UDP-N-acetyl-D-glucosamine → Phosphate + UDP-N-acetyl-3-O-(1-carboxyvinyl)-D-glucosamine in the cytosol. UDP-N-acetylglucosamine 1-carboxyvinyltransferase (EC 2.5.1.7), encoded by WP_017462141.1.
- H+ + NADPH + UDP-N-acetyl-3-O-(1-carboxyvinyl)-D-glucosamine → NADP+ + UDP-N-acetylmuramate in the cytosol. UDP-N-acetylenolpyruvoylglucosamine reductase (EC 1.3.1.98), encoded by WP_063674315.1.
- L-Alanine + ATP + UDP-N-acetylmuramate → ADP + H+ + Phosphate + UDP-N-acetylmuramoyl-L-alanine in the cytosol. UDP-N-acetylmuramoyl-L-alanine synthetase (EC 6.3.2.8), encoded by WP_063672863.1.
- ATP + D-Glutamate + UDP-N-acetylmuramoyl-L-alanine → ADP + H+ + Phosphate + UDP-N-acetylmuramoyl-L-alanyl-D-glutamate in the cytosol. UDP-N-acetylmuramoyl-L-alanyl-D-glutamate synthetase (EC 6.3.2.9), encoded by WP_063674583.1.
- Meso-2,6-Diaminoheptanedioate + ATP + UDP-N-acetylmuramoyl-L-alanyl-D-glutamate → ADP + H+ + Phosphate + UDP-N-acetylmuramoyl-L-alanyl-D-gamma-glutamyl-meso-2,6-diaminopimelate in the cytosol. UDP-N-acetylmuramoyl-L-alanyl-D-glutamyl-meso-2,6-diaminopimelate synthetase (EC 6.3.2.13), encoded by WP_063672874.1.
- D-Glucose 1-phosphate + H+ + UTP → Diphosphate + UDPglucose in the cytosol. UTP-glucose-1-phosphate uridylyltransferase (irreversible) (EC 2.7.7.9), encoded by WP_063671102.1.
- H2O + 2 NAD+ + UDPglucose → 3 H+ + 2 NADH + UDP-D-glucuronate in the cytosol. UDPglucose 6-dehydrogenase (EC 1.1.1.22), encoded by WP_063670684.1.
- D-Fructose 6-phosphate + L-Glutamine → D-Glucosamine 6-phosphate + L-Glutamate in the cytosol. Glutamine-fructose-6-phosphate transaminase (EC 2.6.1.16), encoded by WP_063673604.1 or WP_063674023.1.
- D-Glucosamine 1-phosphate ⇌ D-Glucosamine 6-phosphate in the cytosol. Phosphoglucosamine mutase (EC 5.4.2.10), encoded by WP_063669907.1 or WP_063670808.1.
- GDP + H+ + D-Mannose 1-phosphate → GDP-D-mannose + Phosphate in the cytosol. Mannose-1-phosphate guanylyltransferase (GDP) (EC 2.7.7.22), encoded by WP_063672182.1 or WP_063674036.1.
- GDP-D-mannose + H2O → GDP + H+ + D-Mannose in the cytosol. GDP-mannose mannosyl hydrolase, no gene assigned.
- H2O + Two disacharide linked murein units, pentapeptide crosslinked tetrapeptide (A2pm->D-ala) (middle of chain) → D-Alanine + Two disacharide linked murein units, tetrapeptide corsslinked tetrapeptide (A2pm->D-ala) (middle of chain) in the extracellular space. Murein D,D-carboxypeptidase (murein5px4p) (periplasm) (EC 3.4.16.4), encoded by WP_063672915.1.
- H2O + Three disacharide linked murein units (pentapeptide crosslinked tetrapeptide (A2pm->D-ala) tetrapeptide corsslinked tetrapeptide (A2pm->D-ala)) (middle of chain) → D-Alanine + Three disacharide linked murein units (tetrapeptide crosslinked tetrapeptide (A2pm->D-ala) & tetrapeptide corsslinked tetrapeptide (A2pm->D-ala)) (middle of chain) in the extracellular space. Murein D,D-carboxypeptidase (murein5px4px4p) (periplasm) (EC 3.4.16.4), encoded by WP_063672915.1.
- H2O + Two linked disacharide pentapeptide murein units (uncrosslinked, middle of chain) → D-Alanine + Two linked disacharide pentapeptide and tetrapeptide murein units (uncrosslinked, middle of chain) in the extracellular space. Murein D,D-carboxypeptidase (murein5p5p) (periplasm) (EC 3.4.16.4), encoded by WP_063672915.1.
- H2O + Two linked disacharide pentapeptide and tetrapeptide murein units (uncrosslinked, middle of chain) → D-Alanine + Two linked disacharide tetrapeptide murein units (uncrosslinked, middle of chain) in the extracellular space. Murein D,D-carboxypeptidase (murein5p4p) (periplasm) (EC 3.4.16.4), encoded by WP_063672915.1.
- H2O + Two linked disacharide pentapeptide and tripeptide murein units (uncrosslinked, middle of chain) → D-Alanine + Two linked disacharide tetrapeptide and tripeptide murein units (uncrosslinked, middle of chain) in the extracellular space. Murein D,D-carboxypeptidase (murein5p3p) (periplasm) (EC 3.4.16.4), encoded by WP_063672915.1.
- H2O + 1D-myo-Inositol 1-phosphate → Myo-Inositol + Phosphate in the cytosol. Myo-inositol 1-phosphatase (EC 3.1.3.25), encoded by WP_063669859.1.
- DTDP-4-dehydro-6-deoxy-L-mannose + H+ + NADPH → DTDP-L-rhamnose + NADP+ in the cytosol. DTDP-4-dehydrorhamnose reductase (EC 1.1.1.133), encoded by WP_063674026.1.
- H2O + Undecaprenyl diphosphate → H+ + Phosphate + Undecaprenyl phosphate in the cytosol. Undecaprenyl-diphosphatase, encoded by WP_063670129.1 or WP_063674514.1.
- H2O + Undecaprenyl diphosphate → H+ + Phosphate + Undecaprenyl phosphate in the extracellular space. Undecaprenyl-diphosphatase (periplasm), encoded by WP_063674514.1.

Genes: WP_017461818.1, WP_017463280.1, WP_063670320.1, WP_063670545.1, WP_063670878.1, WP_063673544.1, WP_063670318.1, WP_063670321.1, WP_063671723.1, WP_063672571.1, WP_063673313.1, WP_063674493.1, WP_083966150.1, WP_063673258.1, WP_063672860.1, WP_063670217.1, WP_063670881.1, WP_063673690.1, WP_063672193.1, WP_063672340.1, WP_063670386.1, WP_063673210.1, WP_063673685.1, WP_063673241.1, WP_063671102.1, WP_063673604.1, WP_063674023.1, WP_063672182.1, WP_063674036.1, WP_063672915.1, WP_063669859.1, WP_063672868.1, WP_063669907.1, WP_063670808.1, WP_063674026.1, WP_063672874.1, WP_017462141.1, WP_017460216.1, WP_063674583.1, WP_063672863.1, WP_063674315.1, WP_063670129.1, WP_063674514.1, WP_063670684.1, WP_063672871.1